Organism: Halodesulfurarchaeum formicicum HTSR1, genome GCF_001767315.1 (Euryarchaeota); 2 of 8 orthologous groups of one pathway present.

- UbiE, Ubiquinone/menaquinone biosynthesis C-methylase UbiE/MenG (COG2226): HTSR_RS02095 (WP_070364386.1, 204 aa), HTSR_RS03940 (WP_070364721.1, 212 aa), HTSR_RS05285 (WP_070364968.1, 188 aa), HTSR_RS05350 (WP_070364980.1, 208 aa), HTSR_RS05405 (WP_157754377.1, 160 aa), HTSR_RS07100 (WP_070365306.1, 235 aa), HTSR_RS07395 (WP_070365360.1, 264 aa), HTSR_RS08890 (WP_070365634.1, 207 aa), HTSR_RS10160 (WP_070365871.1, 225 aa), HTSR_RS10455 (WP_198400436.1, 290 aa)
- BioF, 7-keto-8-aminopelargonate synthetase (COG0156; EC 2.3.1.47): HTSR_RS08160 (WP_070365502.1, 393 aa)
  6-carboxyhexanoyl-[ACP] + L-alanine + H(+) = (8S)-8-amino-7-oxononanoate + holo-[ACP] + CO2
Not found in this genome: CypX (COG2124), BioW (COG1424), BioA (COG0161), BioD (COG0132), BioB (COG0502), BirA2 (COG0340)

Pathway or system: Biotin biosynthesis.
